A KEGG organism pathway
Organism: Anastrepha obliqua (West Indian fruit fly) (Eukaryotes > Animals > Insects > Diptera)
The steps and any description are KEGG's general ones. This genome's genes are matched to them by orthology.
Only part of this genome's gene assignments is listed here.

[Reactions]
  2-Oxo-3-hydroxy-4-phosphobutanoate <=> O-Phospho-4-hydroxy-L-threonine. O-Phospho-4-hydroxy-L-threonine + 2-Oxoglutarate <=> 2-Oxo-3-hydroxy-4-phosphobutanoate + L-Glutamate (R05085, EC 2.6.1.52). Catalysed by phosphoserine aminotransferase: 129236234.
  Pyridoxine phosphate => Pyridoxal phosphate. Pyridoxine phosphate + Oxygen <=> Hydrogen peroxide + Pyridoxal phosphate (R00278, EC 1.4.3.5). Catalysed by pyridoxamine 5'-phosphate oxidase: sgll (129247451).
  Pyridoxal => Pyridoxal phosphate. ATP + Pyridoxal <=> ADP + Pyridoxal phosphate (R00174, EC 2.7.1.35). Catalysed by pyridoxine kinase: 129240273.
  Pyridoxal phosphate => Pyridoxal. Pyridoxal phosphate + H2O <=> Pyridoxal + Orthophosphate (R00173, EC 3.1.3.74). Catalysed by pyridoxal phosphate phosphatase PHOSPHO2: 129239345, 129239718.
  Pyridoxine <=> Pyridoxal. Pyridoxine + Oxygen <=> Pyridoxal + Hydrogen peroxide (R01711, EC 1.4.3.5). Catalysed by pyridoxamine 5'-phosphate oxidase: sgll.
  Pyridoxine => Pyridoxine phosphate. ATP + Pyridoxine <=> ADP + Pyridoxine phosphate (R01909, EC 2.7.1.35). Catalysed by pyridoxine kinase: 129240273.
  Pyridoxine phosphate => Pyridoxine. Pyridoxine + Orthophosphate <=> Pyridoxine phosphate + H2O (R01911, EC 3.1.3.74). Catalysed by pyridoxal phosphate phosphatase PHOSPHO2: 129239345, 129239718.
  Pyridoxamine phosphate => Pyridoxal phosphate. Pyridoxamine phosphate + H2O + Oxygen <=> Pyridoxal phosphate + Ammonia + Hydrogen peroxide (R00277, EC 1.4.3.5). Catalysed by pyridoxamine 5'-phosphate oxidase: sgll.
  Pyridoxamine <=> Pyridoxal. Pyridoxamine + H2O + Oxygen <=> Pyridoxal + Ammonia + Hydrogen peroxide (R01710, EC 1.4.3.5). Catalysed by pyridoxamine 5'-phosphate oxidase: sgll.
  Pyridoxamine => Pyridoxamine phosphate. ATP + Pyridoxamine <=> ADP + Pyridoxamine phosphate (R02493, EC 2.7.1.35). Catalysed by pyridoxine kinase: 129240273.
  Pyridoxamine phosphate => Pyridoxamine. Pyridoxamine + Orthophosphate <=> Pyridoxamine phosphate + H2O (R02494, EC 3.1.3.74). Catalysed by pyridoxal phosphate phosphatase PHOSPHO2: 129239345, 129239718.

Name of this pathway: Vitamin B6 metabolism - Anastrepha obliqua (West Indian fruit fly)
KEGG pathway aoq00750
Class: Metabolism > Metabolism of cofactors and vitamins
